L-homocysteine biosynthesis in Paenimyroides ummariense

Class: Amino-acid biosynthesis. Proteins placed by automatic annotation (unreviewed entries).

Sub-pathway: L-homocysteine from S-adenosyl-L-homocysteine
Step 1 of 1: adenosylhomocysteinase (EC 3.13.2.1). Genes: ahcY (SAMN05421741_1121, A0A1I5C9E7)
  S-adenosyl-L-homocysteine + H2O = L-homocysteine + adenosine [RHEA:21708]
